Organism: Hordeum vulgare
Source: MapMan bin assignment (PLAZA 5.0)

NADH dehydrogenase-like (NDH) complex (52):
Horvu_MOREX_Un01G100100, Horvu_MOREX_6H01G472800, Horvu_MOREX_Un01G060100, Horvu_MOREX_5H01G212800, Horvu_MOREX_1H01G148200, Horvu_MOREX_4H01G321700, Horvu_MOREX_2H01G479900, Horvu_MOREX_6H01G035600, Horvu_MOREX_6H01G465400, Horvu_MOREX_Un01G108400, Horvu_MOREX_5H01G562700, Horvu_MOREX_2H01G439300, Horvu_MOREX_6H01G012800, Horvu_MOREX_2H01G373900, Horvu_MOREX_2H01G562800, Horvu_MOREX_7H01G589500, Horvu_MOREX_3H01G676700, Horvu_MOREX_2H01G246800, Horvu_MOREX_1H01G563900, Horvu_MOREX_3H01G566600, Horvu_MOREX_4H01G090800, Horvu_MOREX_3H01G394300, Horvu_MOREX_2H01G297300, Horvu_MOREX_Un01G089600, Horvu_MOREX_7H01G033100,
Horvu_MOREX_2H01G725200, Horvu_MOREX_3H01G602300, Horvu_MOREX_5H01G749800, Horvu_MOREX_4H01G420700, Horvu_MOREX_4H01G513400, Horvu_MOREX_6H01G306100, Horvu_MOREX_2H01G215500, Horvu_MOREX_1H01G504600, Horvu_MOREX_7H01G500500, Horvu_MOREX_6H01G306500, Horvu_MOREX_5H01G302800, Horvu_MOREX_3H01G367700, Horvu_MOREX_1H01G558800, Horvu_MOREX_2H01G050300, Horvu_MOREX_5H01G381900, Horvu_MOREX_7H01G114300, Horvu_MOREX_3H01G389500, Horvu_MOREX_5H01G537100, Horvu_MOREX_7H01G711900, Horvu_MOREX_1H01G003900, Horvu_MOREX_4H01G107300, Horvu_MOREX_6H01G213400, Horvu_MOREX_3H01G445100, Horvu_MOREX_2H01G546200, Horvu_MOREX_2H01G464400,
Horvu_MOREX_6H01G056600, Horvu_MOREX_5H01G373900

Non-heme diiron quinol oxidase (1):
Horvu_MOREX_2H01G767200

MapMan bin: Photosynthesis > photophosphorylation > chlororespiration
Identifier: 1.1.8
Parent bin: Photosynthesis > photophosphorylation
Child terms with annotated genes: Photosynthesis > photophosphorylation > chlororespiration > NADH dehydrogenase-like (NDH) complex (52); Photosynthesis > photophosphorylation > chlororespiration > non-heme diiron quinol oxidase (PTOX) (1)
